# Caprolactam degradation - Acinetobacter piscicola
KEGG pathway apis00930
Organism: Acinetobacter piscicola (Prokaryotes > Bacteria > other Gammaproteobacteria > Acinetobacter)
Projected from a reference pathway through KEGG orthologs, so not all of it need apply to this organism.
Only part of this genome's gene assignments is listed here.
Class: Metabolism > Xenobiotics biodegradation and metabolism

[Reactions]
* 5-Carboxy-2-pentenoyl-CoA => (3S)-3-Hydroxyadipyl-CoA. 5-Carboxy-2-pentenoyl-CoA + H2O <=> (3S)-3-Hydroxyadipyl-CoA (R06942, EC 4.2.1.17). Catalysed by 3-hydroxyacyl-CoA dehydrogenase / enoyl-CoA hydratase / 3-hydroxybutyryl-CoA epimerase / enoyl-CoA isomerase: fadB (ACDW34_01560).
* (3S)-3-Hydroxyadipyl-CoA => 3-Oxoadipyl-CoA. (3S)-3-Hydroxyadipyl-CoA + NAD+ <=> 3-Oxoadipyl-CoA + NADH + H+ (R06941, EC 1.1.1.35). Catalysed by 3-hydroxyacyl-CoA dehydrogenase / enoyl-CoA hydratase / 3-hydroxybutyryl-CoA epimerase / enoyl-CoA isomerase: fadB.
